Organism: Anaerovibrio lipolyticus. Proteins placed by automatic annotation (unreviewed entries).

Member: beta-ketoacyl-[acyl-carrier-protein] synthase III (EC 2.3.1.180); branched-chain beta-ketoacyl-[acyl-carrier-protein] synthase (EC 2.3.1.300). Genes: fabH (NZ47_08760, A0A0B2JYV3)
  malonyl-[ACP] + acetyl-CoA + H(+) = 3-oxobutanoyl-[ACP] + CO2 + CoA [RHEA:12080]
  2-methylpropanoyl-CoA + malonyl-[ACP] + H(+) = 4-methyl-3-oxopentanoyl-[ACP] + CO2 + CoA [RHEA:42268]
  3-methylbutanoyl-CoA + malonyl-[ACP] + H(+) = 5-methyl-3-oxohexanoyl-[ACP] + CO2 + CoA [RHEA:42272]
  (2S)-2-methylbutanoyl-CoA + malonyl-[ACP] + H(+) = (4S)-4-methyl-3-oxohexanoyl-[ACP] + CO2 + CoA [RHEA:42276]
Member: 3-oxoacyl-[acyl-carrier-protein] reductase (EC 1.1.1.100). Genes: NZ47_08745 (A0A0B2JTX1)
  a (3R)-hydroxyacyl-[ACP] + NADP(+) = a 3-oxoacyl-[ACP] + NADPH + H(+) [RHEA:17397]
Member: beta-ketoacyl-[acyl-carrier-protein] synthase I (EC 2.3.1.41); beta-ketoacyl-[acyl-carrier-protein] synthase II (EC 2.3.1.179). Genes: NZ47_08730 (A0A0B2K0T6)
  a fatty acyl-[ACP] + malonyl-[ACP] + H(+) = a 3-oxoacyl-[ACP] + holo-[ACP] + CO2 [RHEA:22836]
  (9Z)-hexadecenoyl-[ACP] + malonyl-[ACP] + H(+) = 3-oxo-(11Z)-octadecenoyl-[ACP] + holo-[ACP] + CO2 [RHEA:55040]
Other members. Genes: acpP (NZ47_08740, A0A0B2JVZ9)

Pathway: fatty acid biosynthesis (lipid metabolism) in Anaerovibrio lipolyticus.
